MapMan bin: Phytohormone action > jasmonic acid > biosynthesis > oxophytodienoate export protein (JASSY)
Species: Dioscorea dumetorum
Database: MapMan bin assignment (PLAZA 5.0)
Identifier: 11.7.1.5
Parent bin: Phytohormone action > jasmonic acid > biosynthesis

Genes assigned to this bin (2):
- DDU027G0019
- DDU756G0011
